O-glycan degradation in Enterobacter hormaechei ATCC 49162
Subsystem of AGORA2 Enterobacter hormaechei ATCC 49162, a genome-scale metabolic model of Enterobacter hormaechei ATCC 49162, version 2.01. It holds 5 reactions and 7 genes.

reaction | equation | compartment | EC | gene rule | PMID
GD1b synthase | CMP-N-acetyl-beta-neuraminate(2-) + ganglioside GM1 <=> CMP + GD1b + H+ | cytosol | - | BH712_RS09195 or ispA | -
GD2 synthase | N-Acetyl-D-galactosaminyl-1,4-beta-N-acetylneuraminyl-2,3-alpha-D- galactosyl-1,4-beta-D-glucosylceramide + CMP-N-acetyl-beta-neuraminate(2-) <=> CMP + GD2 + H+ | cytosol | - | BH712_RS09195 or ispA | -
GQ1 synthase | CMP-N-acetyl-beta-neuraminate(2-) + GT1a <=> CMP + GQ1 + H+ | cytosol | - | BH712_RS09195 or ispA | -
GT1b synthase | CMP-N-acetyl-beta-neuraminate(2-) + N-acetylneuraminosyl-D-galactosyl-N-acetyl-D-galactosaminyl-(N-acetylneuraminosyl)-D-galactosyl-D-glucosylceramide dianion <=> CMP + GT1b + H+ | cytosol | - | ispA or BH712_RS09195 | -
Sialidase, Cytosol (Neu2) | GT1b + H2O => N-acetylneuraminate + GD1b | cytosol | - | I6L63_RS11640 or BH712_RS22185 or I6L63_RS03140 or bglX or BH712_RS14270 | -